EMBL GEMs Paenibacillus herberti R33: Lipids
Organism: Paenibacillus herberti R33
7 reactions and 5 genes.
The model file names no subsystems; reactions are grouped by the subsystem or pathway that their identifiers have in BiGG, VMH, KEGG or MetaCyc, so a group may be only a fragment of its pathway.

1. Acetyl CoA C acyltransferase  decanoyl CoA, EC 2.3.1.16
   Acetyl-CoA + Decanoyl CoA ⇌ 3-Oxododecanoyl-CoA + CoA  (cytosol)
   Genes: WP_089523275.1

2. Acetyl CoA C acyltransferase  dodecanoyl CoA
   Acetyl-CoA + Dodecanoyl CoA n C120CoA ⇌ 3-Oxotetradecanoyl-CoA + CoA  (cytosol)
   Genes: WP_089523275.1

3. Acyl CoA dehydrogenase  2 methylbutnoyl CoA, EC 1.3.99.2
   O2 + 2 2-Methylbutanoyl-CoA → 2 H2O + 2 Trans-2-Methylbut-2-enoyl-CoA  (cytosol)
   Genes: WP_089523276.1

4. Acyl CoA dehydrogenase  decanoyl CoA, EC 1.1.1, 1.3.99.3
   NAD+ + Decanoyl CoA ⇌ Trans-Dec-2-enoyl-CoA + H+ + NADH  (cytosol)

5. Acyl CoA dehydrogenase  dodecanoyl CoA
   NAD+ + Dodecanoyl CoA n C120CoA ⇌ H+ + NADH + Trans Dodec 2 enoyl CoA  (cytosol)

6. 3 hydroxyacyl CoA dehydrogenase
   NAD+ + 3-Hydroxy-2-methylpropanoate → H+ + NADH + S Methylmalonate semialdehyde  (cytosol)
   Genes: WP_089523274.1

7. B-ketoacyl synthetase (n-C14:0), EC 2.3.1.41
   Acetyl-CoA + 17 H+ + 6 Malonyl-CoA + 12 NADPH → 6 CO2 + 7 CoA + 5 H2O + 12 NADP+ + Tetradecanoate (n-C14:0)  (cytosol)
   Genes: WP_089523041.1 and WP_089523044.1